IMP biosynthesis via salvage pathway in Medicago truncatula

Class: Purine metabolism. Proteins placed by automatic annotation (unreviewed entries).

Sub-pathway: IMP from AMP
Step 1 of 1: AMP deaminase (EC 3.5.4.6). Genes: MTR_4g016980 (G7JQ45), MTR_8g469540 (A0A072U298)
  AMP + H2O + H(+) = IMP + NH4(+) [RHEA:14777]

Sub-pathway: IMP from hypoxanthine
Step 1 of 1: hypoxanthine phosphoribosyltransferase (EC 2.4.2.8). Genes: MTR_1g097460 (A0A072VZY7)
  IMP + diphosphate = hypoxanthine + 5-phospho-alpha-D-ribose 1-diphosphate [RHEA:17973]

Not placed at a step:
Other members. Genes: MTR_8g469750 (A0A072TR84)
